Amino acid metabolism > biosynthesis > aspartate family > asparagine > glutamine-dependent asparagine synthetase
Brassica oleracea, MapMan bin assignment (PLAZA 5.0)

Identifier: 4.1.2.1.1
Parent bin: Amino acid metabolism > biosynthesis > aspartate family > asparagine

Genes assigned to this bin (5):
- BolC3t13025H
- BolC3t18378H
- BolC3t19426H
- BolC3t19428H
- BolSC21t60298H
